Pathway: Lipoic acid metabolism - Microbacterium wangchenii
KEGG pathway mwa00785
Organism: Microbacterium wangchenii (Prokaryotes > Bacteria > Actinomycetota > Microbacterium)
Projected from a reference pathway through KEGG orthologs, so not all of it need apply to this organism.
Class: Metabolism > Metabolism of cofactors and vitamins

Pyruvate oxidation, pyruvate => acetyl-CoA (module M00307, complete in this genome)
1. Pyruvate + Thiamin diphosphate => 2-(alpha-Hydroxyethyl)thiamine diphosphate. Pyruvate + Thiamin diphosphate <=> 2-(alpha-Hydroxyethyl)thiamine diphosphate + CO2 (R00014, EC 1.2.4.1). Catalysed by pyruvate dehydrogenase E1 component: aceE (E4K62_09380).
2. 2-(alpha-Hydroxyethyl)thiamine diphosphate + Enzyme N6-(lipoyl)lysine <=> [Dihydrolipoyllysine-residue acetyltransferase] S-acetyldihydrolipoyllysine + Thiamin diphosphate (R03270, EC 1.2.4.1). Catalysed by pyruvate dehydrogenase E1 component: aceE.
3. [Dihydrolipoyllysine-residue acetyltransferase] S-acetyldihydrolipoyllysine => Acetyl-CoA + Enzyme N6-(dihydrolipoyl)lysine. Acetyl-CoA + Enzyme N6-(dihydrolipoyl)lysine <=> CoA + [Dihydrolipoyllysine-residue acetyltransferase] S-acetyldihydrolipoyllysine (R02569, EC 2.3.1.12). Catalysed by pyruvate dehydrogenase E2 component (dihydrolipoyllysine-residue acetyltransferase): sucB (E4K62_09065), E4K62_15365.
- Alternative to steps 1-3: Pyruvate => Acetyl-CoA. Pyruvate + CoA + NAD+ <=> Acetyl-CoA + CO2 + NADH + H+ (R00209, EC 1.2.1.104). Catalysed by pyruvate dehydrogenase E1 component: aceE; dihydrolipoyl dehydrogenase: lpdA (E4K62_06890), lpdA (E4K62_09060); pyruvate dehydrogenase E2 component (dihydrolipoyllysine-residue acetyltransferase): sucB, E4K62_15365.
4. Enzyme N6-(dihydrolipoyl)lysine <=> Enzyme N6-(lipoyl)lysine. Enzyme N6-(dihydrolipoyl)lysine + NAD+ <=> Enzyme N6-(lipoyl)lysine + NADH + H+ (R07618, EC 1.8.1.4). Catalysed by dihydrolipoyl dehydrogenase: lpdA.

Glycine cleavage system (module M00621, complete in this genome)
1. Glycine + Lipoylprotein <=> [Protein]-S8-aminomethyldihydrolipoyllysine + CO2 (R03425, EC 1.4.4.2). Catalysed by glycine cleavage system P protein (glycine dehydrogenase): gcvP (E4K62_11620).
2. [Protein]-S8-aminomethyldihydrolipoyllysine + Tetrahydrofolate <=> Dihydrolipoylprotein + 5,10-Methylenetetrahydrofolate + Ammonia (R04125, EC 2.1.2.10). Catalysed by glycine cleavage system T protein (aminomethyltransferase): E4K62_11630.
3. Dihydrolipoylprotein <=> Lipoylprotein. Dihydrolipoylprotein + NAD+ <=> Lipoylprotein + NADH + H+ (R03815, EC 1.8.1.4). Catalysed by dihydrolipoyl dehydrogenase: lpdA.
4. From the substrate of step 2: Glycine + Tetrahydrofolate => Ammonia + 5,10-Methylenetetrahydrofolate. Glycine + Tetrahydrofolate + NAD+ <=> 5,10-Methylenetetrahydrofolate + Ammonia + CO2 + NADH + H+ (R01221, EC 1.4.1.27). Catalysed by glycine cleavage system P protein (glycine dehydrogenase): gcvP; dihydrolipoyl dehydrogenase: lpdA; glycine cleavage system T protein (aminomethyltransferase): E4K62_11630; glycine cleavage system H protein: gcvH (E4K62_11625).

Further reactions
- Links Enzyme N6-(dihydrolipoyl)lysine + 2-Methylpropanoyl-CoA and [Dihydrolipoyllysine-residue (2-methylpropanoyl)transferase] S-(2-methylpropanoyl)dihydrolipoyllysine. 2-Methylpropanoyl-CoA + Enzyme N6-(dihydrolipoyl)lysine <=> CoA + [Dihydrolipoyllysine-residue (2-methylpropanoyl)transferase] S-(2-methylpropanoyl)dihydrolipoyllysine (R02662, EC 2.3.1.168). Catalysed by 2-oxoisovalerate dehydrogenase E2 component (dihydrolipoyl transacylase): E4K62_07970, E4K62_18265.
- Links Enzyme N6-(dihydrolipoyl)lysine + (S)-2-Methylbutanoyl-CoA and [Dihydrolipoyllysine-residue (2-methylpropanoyl)transferase] S-(2-methylbutanoyl)dihydrolipoyllysine. (S)-2-Methylbutanoyl-CoA + Enzyme N6-(dihydrolipoyl)lysine <=> CoA + [Dihydrolipoyllysine-residue (2-methylpropanoyl)transferase] S-(2-methylbutanoyl)dihydrolipoyllysine (R03174, EC 2.3.1.168). Catalysed by 2-oxoisovalerate dehydrogenase E2 component (dihydrolipoyl transacylase): E4K62_07970, E4K62_18265.
- Links Enzyme N6-(dihydrolipoyl)lysine + 3-Methylbutanoyl-CoA and [Dihydrolipoyllysine-residue (2-methylpropanoyl)transferase] S-(3-methylbutanoyl)dihydrolipoyllysine. 3-Methylbutanoyl-CoA + Enzyme N6-(dihydrolipoyl)lysine <=> CoA + [Dihydrolipoyllysine-residue (2-methylpropanoyl)transferase] S-(3-methylbutanoyl)dihydrolipoyllysine (R04097, EC 2.3.1.168). Catalysed by 2-oxoisovalerate dehydrogenase E2 component (dihydrolipoyl transacylase): E4K62_07970, E4K62_18265.
- 2-Oxoglutarate + Thiamin diphosphate => 3-Carboxy-1-hydroxypropyl-ThPP. 2-Oxoglutarate + Thiamin diphosphate <=> 3-Carboxy-1-hydroxypropyl-ThPP + CO2 (R00621, EC 1.2.4.2). Catalysed by multifunctional 2-oxoglutarate metabolism enzyme: E4K62_05225.
- 3-Carboxy-1-hydroxypropyl-ThPP + Enzyme N6-(lipoyl)lysine <=> [Dihydrolipoyllysine-residue succinyltransferase] S-succinyldihydrolipoyllysine + Thiamin diphosphate (R03316, EC 1.2.4.2). Catalysed by multifunctional 2-oxoglutarate metabolism enzyme: E4K62_05225.
- Links Thiamin diphosphate + 3-Methyl-2-oxobutanoic acid and 2-Methyl-1-hydroxypropyl-ThPP. 3-Methyl-2-oxobutanoic acid + Thiamin diphosphate <=> 2-Methyl-1-hydroxypropyl-ThPP + CO2 (R07599, EC 1.2.4.4). Catalysed by 2-oxoisovalerate dehydrogenase E1 component subunit alpha: E4K62_04420, pdhA (E4K62_07960), E4K62_18275; 2-oxoisovalerate dehydrogenase E1 component subunit beta: E4K62_04415, E4K62_07965, E4K62_18270; 2-oxoisovalerate dehydrogenase E1 component: E4K62_15360.
- Links 2-Methyl-1-hydroxypropyl-ThPP + Enzyme N6-(lipoyl)lysine and Thiamin diphosphate + [Dihydrolipoyllysine-residue (2-methylpropanoyl)transferase] S-(2-methylpropanoyl)dihydrolipoyllysine. 2-Methyl-1-hydroxypropyl-ThPP + Enzyme N6-(lipoyl)lysine <=> [Dihydrolipoyllysine-residue (2-methylpropanoyl)transferase] S-(2-methylpropanoyl)dihydrolipoyllysine + Thiamin diphosphate (R07600, EC 1.2.4.4). Catalysed by 2-oxoisovalerate dehydrogenase E1 component subunit alpha: E4K62_04420, pdhA, E4K62_18275; 2-oxoisovalerate dehydrogenase E1 component subunit beta: E4K62_04415, E4K62_07965, E4K62_18270; 2-oxoisovalerate dehydrogenase E1 component: E4K62_15360.
- Links Thiamin diphosphate + 4-Methyl-2-oxopentanoate and 3-Methyl-1-hydroxybutyl-ThPP. 4-Methyl-2-oxopentanoate + Thiamin diphosphate <=> 3-Methyl-1-hydroxybutyl-ThPP + CO2 (R07601, EC 1.2.4.4). Catalysed by 2-oxoisovalerate dehydrogenase E1 component subunit alpha: E4K62_04420, pdhA, E4K62_18275; 2-oxoisovalerate dehydrogenase E1 component subunit beta: E4K62_04415, E4K62_07965, E4K62_18270; 2-oxoisovalerate dehydrogenase E1 component: E4K62_15360.
- Links 3-Methyl-1-hydroxybutyl-ThPP + Enzyme N6-(lipoyl)lysine and Thiamin diphosphate + [Dihydrolipoyllysine-residue (2-methylpropanoyl)transferase] S-(3-methylbutanoyl)dihydrolipoyllysine. 3-Methyl-1-hydroxybutyl-ThPP + Enzyme N6-(lipoyl)lysine <=> [Dihydrolipoyllysine-residue (2-methylpropanoyl)transferase] S-(3-methylbutanoyl)dihydrolipoyllysine + Thiamin diphosphate (R07602, EC 1.2.4.4). Catalysed by 2-oxoisovalerate dehydrogenase E1 component subunit alpha: E4K62_04420, pdhA, E4K62_18275; 2-oxoisovalerate dehydrogenase E1 component subunit beta: E4K62_04415, E4K62_07965, E4K62_18270; 2-oxoisovalerate dehydrogenase E1 component: E4K62_15360.
- Links Thiamin diphosphate + (S)-3-Methyl-2-oxopentanoic acid and 2-Methyl-1-hydroxybutyl-ThPP. (S)-3-Methyl-2-oxopentanoic acid + Thiamin diphosphate <=> 2-Methyl-1-hydroxybutyl-ThPP + CO2 (R07603, EC 1.2.4.4). Catalysed by 2-oxoisovalerate dehydrogenase E1 component subunit alpha: E4K62_04420, pdhA, E4K62_18275; 2-oxoisovalerate dehydrogenase E1 component subunit beta: E4K62_04415, E4K62_07965, E4K62_18270; 2-oxoisovalerate dehydrogenase E1 component: E4K62_15360.
- Links 2-Methyl-1-hydroxybutyl-ThPP + Enzyme N6-(lipoyl)lysine and Thiamin diphosphate + [Dihydrolipoyllysine-residue (2-methylpropanoyl)transferase] S-(2-methylbutanoyl)dihydrolipoyllysine. 2-Methyl-1-hydroxybutyl-ThPP + Enzyme N6-(lipoyl)lysine <=> [Dihydrolipoyllysine-residue (2-methylpropanoyl)transferase] S-(2-methylbutanoyl)dihydrolipoyllysine + Thiamin diphosphate (R07604, EC 1.2.4.4). Catalysed by 2-oxoisovalerate dehydrogenase E1 component subunit alpha: E4K62_04420, pdhA, E4K62_18275; 2-oxoisovalerate dehydrogenase E1 component subunit beta: E4K62_04415, E4K62_07965, E4K62_18270; 2-oxoisovalerate dehydrogenase E1 component: E4K62_15360.
- [Dihydrolipoyllysine-residue succinyltransferase] S-succinyldihydrolipoyllysine => Succinyl-CoA + Enzyme N6-(dihydrolipoyl)lysine. Succinyl-CoA + Enzyme N6-(dihydrolipoyl)lysine <=> CoA + [Dihydrolipoyllysine-residue succinyltransferase] S-succinyldihydrolipoyllysine (R02570, EC 2.3.1.61). Catalysed by multifunctional 2-oxoglutarate metabolism enzyme: E4K62_05225.
- (R)-Lipoate => Lipoyl-AMP. ATP + (R)-Lipoate <=> Diphosphate + Lipoyl-AMP (R07770, EC 6.3.1.20). Catalysed by lipoate---protein ligase: E4K62_16435.
- Octanoic acid => [Lipoyl-carrier protein E2]-N6-octanoyl-L-lysine. ATP + Octanoic acid + Lipoyl-carrier protein E2 <=> [Lipoyl-carrier protein E2]-N6-octanoyl-L-lysine + AMP + Diphosphate (R12429, EC 6.3.1.20). Catalysed by lipoate---protein ligase: E4K62_16435.
- (R)-Lipoate => Lipoylprotein. ATP + (R)-Lipoate + Glycine cleavage system H <=> Lipoylprotein + AMP + Diphosphate (R12433, EC 6.3.1.20). Catalysed by lipoate---protein ligase: E4K62_16435.
- Dihydrolipoate => Dihydrolipoyl-AMP. ATP + Dihydrolipoate <=> Dihydrolipoyl-AMP + Diphosphate (R12434). Catalysed by lipoate---protein ligase: E4K62_16435.
- (R)-Lipoate => Enzyme N6-(lipoyl)lysine. ATP + (R)-Lipoate + Lipoyl-carrier protein E2 <=> Enzyme N6-(lipoyl)lysine + AMP + Diphosphate (R12449, EC 6.3.1.20). Catalysed by lipoate---protein ligase: E4K62_16435.

Modules complete in this genome
- Glycine cleavage system (M00621)
- Pyruvate oxidation, pyruvate => acetyl-CoA (M00307)
